Organism: Mus musculus
Source: Rat Genome Database disease ontology annotations
Evidence codes: ISO sequence orthology

Genes annotated directly (1):
- Guca1b (guanylate cyclase activator 1B): ISO from OMIM; ISO from ClinVar PMID:15452722

Disease: retinitis pigmentosa 48
A retinitis pigmentosa that has material basis in mutation in the GUCA1B gene on chromosome 6p21.1.
Identifier: DOID:0110382
Synonyms: RP48
Parent terms: is a retinitis pigmentosa
